Organism: Zeaxanthinibacter enoshimensis. Proteins placed by automatic annotation (unreviewed entries).

Sub-pathway: glycine from L-threonine
Step 2 of 2: glycine C-acetyltransferase (EC 2.3.1.29). Genes: kbl (CLV82_0754, A0A4R6TR04)
  glycine + acetyl-CoA = (2S)-2-amino-3-oxobutanoate + CoA [RHEA:20736]

Pathway: L-threonine degradation via oxydo-reductase pathway (amino-acid degradation) in Zeaxanthinibacter enoshimensis.
